PlantSEED subsystem: Respiratory complex I (mitochondrial)

Organism: Linum usitatissimum. PlantSEED functional roles with their genes and reactions; genes were assigned by protein similarity to curated Arabidopsis enzymes.

NADH dehydrogenase [ubiquinone] (EC 1.6.5.3) mitochondrial-encoded chain 4L, ND4L
  genes: Lus10004838
  NADH [inside] + 5 H+ [inside] + Ubiquinone-8 [inside] => NAD [inside] + 4 H+ [outside] + Ubiquinol-8 [inside]
NADH dehydrogenase [ubiquinone] 1 alpha subcomplex subunit 1
  genes: Lus10009864, Lus10010288
  NADH [inside] + 5 H+ [inside] + Ubiquinone-8 [inside] => NAD [inside] + 4 H+ [outside] + Ubiquinol-8 [inside]
NADH dehydrogenase [ubiquinone] 1 alpha subcomplex subunit 12
  genes: Lus10007886, Lus10030358
  NADH [inside] + 5 H+ [inside] + Ubiquinone-8 [inside] => NAD [inside] + 4 H+ [outside] + Ubiquinol-8 [inside]
NADH dehydrogenase [ubiquinone] 1 alpha subcomplex subunit 13
  genes: Lus10023693, Lus10035237
  NADH [inside] + 5 H+ [inside] + Ubiquinone-8 [inside] => NAD [inside] + 4 H+ [outside] + Ubiquinol-8 [inside]
NADH dehydrogenase [ubiquinone] 1 alpha subcomplex subunit 2
  genes: Lus10011053, Lus10003023, Lus10040122, Lus10030922
  NADH [inside] + 5 H+ [inside] + Ubiquinone-8 [inside] => NAD [inside] + 4 H+ [outside] + Ubiquinol-8 [inside]
NADH dehydrogenase [ubiquinone] 1 alpha subcomplex subunit 5
  genes: Lus10014951, Lus10027539, Lus10039296, Lus10038835
  NADH [inside] + 5 H+ [inside] + Ubiquinone-8 [inside] => NAD [inside] + 4 H+ [outside] + Ubiquinol-8 [inside]
NADH dehydrogenase [ubiquinone] 1 alpha subcomplex subunit 6
  genes: Lus10008661, Lus10026163
  NADH [inside] + 5 H+ [inside] + Ubiquinone-8 [inside] => NAD [inside] + 4 H+ [outside] + Ubiquinol-8 [inside]
NADH dehydrogenase [ubiquinone] 1 alpha subcomplex subunit 8
  genes: Lus10033991, Lus10012784
  NADH [inside] + 5 H+ [inside] + Ubiquinone-8 [inside] => NAD [inside] + 4 H+ [outside] + Ubiquinol-8 [inside]
NADH dehydrogenase [ubiquinone] 1 alpha subcomplex subunit 9
  genes: Lus10024964, Lus10022859
  NADH [inside] + 5 H+ [inside] + Ubiquinone-8 [inside] => NAD [inside] + 4 H+ [outside] + Ubiquinol-8 [inside]
NADH dehydrogenase [ubiquinone] 1 beta subcomplex subunit 10
  genes: Lus10009027, Lus10009665
  NADH [inside] + 5 H+ [inside] + Ubiquinone-8 [inside] => NAD [inside] + 4 H+ [outside] + Ubiquinol-8 [inside]
NADH dehydrogenase [ubiquinone] 1 beta subcomplex subunit 2
  genes: Lus10034571, Lus10012279, Lus10016001
  NADH [inside] + 5 H+ [inside] + Ubiquinone-8 [inside] => NAD [inside] + 4 H+ [outside] + Ubiquinol-8 [inside]
NADH dehydrogenase [ubiquinone] 1 beta subcomplex subunit 3
  genes: Lus10005182, Lus10038124
  NADH [inside] + 5 H+ [inside] + Ubiquinone-8 [inside] => NAD [inside] + 4 H+ [outside] + Ubiquinol-8 [inside]
NADH dehydrogenase [ubiquinone] 1 beta subcomplex subunit 7
  genes: Lus10034424, Lus10031932, Lus10035094, Lus10019137
  NADH [inside] + 5 H+ [inside] + Ubiquinone-8 [inside] => NAD [inside] + 4 H+ [outside] + Ubiquinol-8 [inside]
NADH dehydrogenase [ubiquinone] 1 beta subcomplex subunit 8
  genes: Lus10000735, Lus10008504
  NADH [inside] + 5 H+ [inside] + Ubiquinone-8 [inside] => NAD [inside] + 4 H+ [outside] + Ubiquinol-8 [inside]
NADH dehydrogenase [ubiquinone] 1 beta subcomplex subunit 9
  genes: Lus10018052, Lus10031084, Lus10035469, Lus10042049
  NADH [inside] + 5 H+ [inside] + Ubiquinone-8 [inside] => NAD [inside] + 4 H+ [outside] + Ubiquinol-8 [inside]
NADH dehydrogenase [ubiquinone] flavoprotein 1 (EC 1.6.5.3) (EC 1.6.99.3)
  genes: Lus10015807, Lus10036999, Lus10015808
  NADH [inside] + 5 H+ [inside] + Ubiquinone-8 [inside] => NAD [inside] + 4 H+ [outside] + Ubiquinol-8 [inside]
NADH dehydrogenase [ubiquinone] flavoprotein 2 (EC 1.6.5.3) (EC 1.6.99.3)
  genes: Lus10024851, Lus10002721, Lus10018762, Lus10014727
  NADH [inside] + 5 H+ [inside] + Ubiquinone-8 [inside] => NAD [inside] + 4 H+ [outside] + Ubiquinol-8 [inside]
NADH dehydrogenase [ubiquinone] iron-sulfur protein 1 (EC 1.6.5.3) (EC 1.6.99.3)
  genes: Lus10020363, Lus10009539
  NADH [inside] + 5 H+ [inside] + Ubiquinone-8 [inside] => NAD [inside] + 4 H+ [outside] + Ubiquinol-8 [inside]
NADH dehydrogenase [ubiquinone] iron-sulfur protein 2 (EC 1.6.5.3) (EC 1.6.99.3)
  genes: Lus10000459, Lus10000460, Lus10015033, Lus10009720
  NADH [inside] + 5 H+ [inside] + Ubiquinone-8 [inside] => NAD [inside] + 4 H+ [outside] + Ubiquinol-8 [inside]
NADH dehydrogenase [ubiquinone] iron-sulfur protein 4
  genes: Lus10011547, Lus10019261
  NADH [inside] + 5 H+ [inside] + Ubiquinone-8 [inside] => NAD [inside] + 4 H+ [outside] + Ubiquinol-8 [inside]
NADH dehydrogenase [ubiquinone] iron-sulfur protein 5
  genes: Lus10021691, Lus10035034
  NADH [inside] + 5 H+ [inside] + Ubiquinone-8 [inside] => NAD [inside] + 4 H+ [outside] + Ubiquinol-8 [inside]
NADH dehydrogenase [ubiquinone] iron-sulfur protein 6
  genes: Lus10004363, Lus10039147, Lus10013785
  NADH [inside] + 5 H+ [inside] + Ubiquinone-8 [inside] => NAD [inside] + 4 H+ [outside] + Ubiquinol-8 [inside]
NADH dehydrogenase [ubiquinone] iron-sulfur protein 7 (EC 1.6.5.3) (EC 1.6.99.3)
  genes: Lus10014530, Lus10032155, Lus10039485, Lus10032157
  NADH [inside] + 5 H+ [inside] + Ubiquinone-8 [inside] => NAD [inside] + 4 H+ [outside] + Ubiquinol-8 [inside]
NADH dehydrogenase [ubiquinone] iron-sulfur protein 8 (EC 1.6.5.3) (EC 1.6.99.3)
  genes: Lus10023571, Lus10040456
  NADH [inside] + 5 H+ [inside] + Ubiquinone-8 [inside] => NAD [inside] + 4 H+ [outside] + Ubiquinol-8 [inside]

Class: Energy

MetaCyc pathways covered: aerobic respiration I (cytochrome c); aerobic respiration III (alternative oxidase pathway)